# Bostr.1774s0027 targets

Organism: Boechera stricta
Source: PlantRegMap
Method: promoter motif matches that lie in conserved elements or pass the FunTFBS conservation filter

Targets with a functional binding site (FunTFBS) (29):
Bostr.10273s0009 Bostr.12659s0289 Bostr.13129s0292 Bostr.13129s0484 Bostr.1460s0111 Bostr.15697s0205 Bostr.15697s0206 Bostr.22157s0163 Bostr.23794s0241 Bostr.23794s0669 Bostr.23794s0670 Bostr.25219s0234 Bostr.25219s0277 Bostr.25993s0363 Bostr.25993s0601 Bostr.2618s0015 Bostr.2618s0016 Bostr.26833s0075 Bostr.26833s0385 Bostr.26833s0876 Bostr.2902s0319 Bostr.29827s0264 Bostr.2983s0070 Bostr.3359s0105 Bostr.6251s0022
Bostr.6758s0010 Bostr.7128s0211 Bostr.7867s1125 Bostr.7867s1234

Targets with a motif in a conserved element (124):
Bostr.2902s0173 Bostr.30275s0345 Bostr.13404s0084 Bostr.13671s0078 Bostr.23794s0655 Bostr.25993s0397 Bostr.10273s0129 Bostr.7867s1390 Bostr.13129s0437 Bostr.23794s0222 Bostr.2983s0123 Bostr.10689s0075 Bostr.2902s0003 Bostr.1460s0160 Bostr.0568s0005 Bostr.13671s0339 Bostr.18351s0065 Bostr.26675s0069 Bostr.15774s0217 Bostr.7867s1513 Bostr.26675s0178 Bostr.7867s0977 Bostr.10273s0244 Bostr.13158s0142 Bostr.7128s0261
Bostr.7305s0071 Bostr.26833s0190 Bostr.26833s0517 Bostr.0697s0136 Bostr.26675s0201 Bostr.23794s0694 Bostr.26675s0098 Bostr.29827s0269 Bostr.19046s0031 Bostr.7867s0802 Bostr.7867s0102 Bostr.6251s0154 Bostr.25219s0458 Bostr.25219s0311 Bostr.25463s0346 Bostr.15774s0228 Bostr.19424s0706 Bostr.22495s0010 Bostr.23794s0638 Bostr.2902s0089 Bostr.26833s0374 Bostr.3279s0018 Bostr.26959s0013 Bostr.25219s0429 Bostr.25993s0013
Bostr.25219s0310 Bostr.3640s0091 Bostr.7921s0001 Bostr.0556s0589 Bostr.25542s0240 Bostr.7867s1410 Bostr.22157s0002 Bostr.29344s0010 Bostr.3640s0084 Bostr.7128s0454 Bostr.10273s0157 Bostr.20505s0093 Bostr.0556s0060 Bostr.0597s0125 Bostr.7867s0803 Bostr.0556s0358 Bostr.27895s0173 Bostr.4485s0013 Bostr.23794s0206 Bostr.7365s0036 Bostr.25993s0445 Bostr.3640s0160 Bostr.5325s0026 Bostr.13158s0080 Bostr.12659s0324
Bostr.26959s0295 Bostr.7867s1542 Bostr.25542s0196 Bostr.26675s0183 Bostr.20129s0183 Bostr.7867s1431 Bostr.7199s0001 Bostr.7867s0551 Bostr.12659s0327 Bostr.7128s0335 Bostr.29223s0045 Bostr.26527s0014 Bostr.23794s0240 Bostr.26527s0130 Bostr.25494s0036 Bostr.23794s0656 Bostr.26675s0199 Bostr.18473s0316 Bostr.18473s0368 Bostr.2902s0138 Bostr.3640s0008 Bostr.0556s0170 Bostr.26833s0467 Bostr.7867s1133 Bostr.7867s0664
Bostr.23794s0207 Bostr.13208s0054 Bostr.25993s0393 Bostr.24513s0172 Bostr.20129s0152 Bostr.7128s0336 Bostr.13129s0332 Bostr.25219s0544 Bostr.10273s0415 Bostr.12302s0037 Bostr.12659s0060 Bostr.4824s0030 Bostr.19424s0669 Bostr.3640s0007 Bostr.7128s0472 Bostr.18473s0234 Bostr.13175s0069 Bostr.7128s0291 Bostr.19424s0035 Bostr.18351s0357 Bostr.30275s0069 Bostr.15774s0262 Bostr.10064s0038 Bostr.25219s0346
